# Lipid metabolism > lipid trafficking > endoplasmic reticulum-plastid lipid transfer > lipid trafficking cofactor (TGD5)

Organism: Cucumis sativus L.
Source: MapMan bin assignment (PLAZA 5.0)

Genes assigned to this bin (1):
- CsaV3_4G034890

Identifier: 5.8.2.4
Parent bin: Lipid metabolism > lipid trafficking > endoplasmic reticulum-plastid lipid transfer
